D-alanine biosynthesis in Sphingobacterium paucimobilis HER1398

Class: Amino-acid biosynthesis. Proteins placed by automatic annotation (unreviewed entries).

Sub-pathway: D-alanine from L-alanine
Step 1 of 1: alanine racemase (EC 5.1.1.1). Genes: M472_13160 (U2HWS4)
  L-alanine = D-alanine [RHEA:20249]
